MapMan bin: Coenzyme metabolism > tetrapyrrol biosynthesis > siroheme synthesis > sirohydrochlorin ferrochelatase
Species: Arabidopsis thaliana
Database: MapMan bin assignment (Mercator4 X4, Ensembl Plants 39)
Identifier: 7.12.3.2
Parent bin: Coenzyme metabolism > tetrapyrrol biosynthesis > siroheme synthesis

Genes assigned to this bin (1):
- SIRB (sirohydrochlorin ferrochelatase B)
